Redox homeostasis > ascorbate-based redox regulation > ascorbate metabolism
Calamus simplicifolius, MapMan bin assignment (PLAZA 5.0)

Identifier: 10.5.6
Parent bin: Redox homeostasis > ascorbate-based redox regulation
Child terms with annotated genes: Redox homeostasis > ascorbate-based redox regulation > ascorbate metabolism > L-galactose biosynthesis pathway (23); Redox homeostasis > ascorbate-based redox regulation > ascorbate metabolism > L-gulose and D-gluconorate biosynthesis pathways (11); Redox homeostasis > ascorbate-based redox regulation > ascorbate metabolism > ascorbate transporter (1)

Redox homeostasis > ascorbate-based redox regulation > ascorbate metabolism > L-galactose biosynthesis pathway (23):
CALSI_Maker00001704 CALSI_Maker00001730 CALSI_Maker00002308 CALSI_Maker00006451 CALSI_Maker00011884 CALSI_Maker00017448 CALSI_Maker00017983 CALSI_Maker00028531 CALSI_Maker00032371 CALSI_Maker00033699 CALSI_Maker00036784 CALSI_Maker00037236 CALSI_Maker00038708 CALSI_Maker00039345 CALSI_Maker00040053 CALSI_Maker00040913 CALSI_Maker00041468 CALSI_Maker00041780 CALSI_Maker00042522 CALSI_Maker00043212 CALSI_Maker00043349 CALSI_Maker00049182 CALSI_Maker00049872

Redox homeostasis > ascorbate-based redox regulation > ascorbate metabolism > L-gulose and D-gluconorate biosynthesis pathways (11):
CALSI_Maker00001720, CALSI_Maker00020496, CALSI_Maker00022157, CALSI_Maker00023414, CALSI_Maker00023892, CALSI_Maker00025131, CALSI_Maker00028797, CALSI_Maker00029170, CALSI_Maker00031967, CALSI_Maker00047190, CALSI_Maker00048371

Redox homeostasis > ascorbate-based redox regulation > ascorbate metabolism > ascorbate transporter (1):
CALSI_Maker00045343
